Biotin metabolism - Drosophila pseudoobscura
KEGG pathway dpo00780
Organism: Drosophila pseudoobscura (Eukaryotes > Animals > Insects > Diptera)
Derived from the reference map by orthology, which does not show that the pathway is active here.
Class: Metabolism > Metabolism of cofactors and vitamins

Biotin (vitamin H or vitamin B7) is the essential cofactor of biotin-dependent carboxylases, such as pyruvate carboxylase and acetyl-CoA carboxylase. Mammals cannot synthesize biotin, while in bacteria, fungi, and plants it is synthesized from pimelate thioester through different pathways. In E. coli and many organisms, pimelate thioester is derived from malonyl-ACP. The pathway starts with the methylation to malonyl-ACP methyl ester, followed by the fatty acid chain elongation cycle to form pimeloyl-ACP methyl ester, which is then demethylated to form pimeloyl-ACP. Pimeloyl-ACP is converted to biotin through the final four steps in the biotin bicyclic ring assembly, which are conserved among biotin-producing organisms. In B. subtilis, biotin is derived from pimeloyl-ACP formed by oxidative cleavage of long-chain acyl-ACPs. Some bacteria synthesize biotin from pimeloyl-CoA derived from pimelate. Biotin is covalently attached to biotin-dependent carboxylase by biotin protein ligase, also known as holocarboxylase synthase in mammals, to form an active holocarboxylase. After degradation of the biotinylated carboxylase into biocytin, it is further degraded by biotinidase to release free biotin, which is recycled in holocarboxylase synthesis. Biotin is catabolized by beta-oxidation of the valeric acid side chain or oxidation of sulfur in the heterocyclic ring.

## Reactions
  Malonyl-[acp] methyl ester => 3-Ketoglutaryl-[acp] methyl ester. Malonyl-[acp] methyl ester + Malonyl-[acyl-carrier protein] <=> 3-Ketoglutaryl-[acp] methyl ester + CO2 + Acyl-carrier protein (R10115, EC 2.3.1.179). Catalysed by 3-oxoacyl-[acyl-carrier-protein] synthase II: 6897174.
  Glutaryl-[acp] methyl ester => 3-Ketopimeloyl-[acp] methyl ester. Glutaryl-[acp] methyl ester + Malonyl-[acyl-carrier protein] <=> 3-Ketopimeloyl-[acp] methyl ester + CO2 + Acyl-carrier protein (R10119, EC 2.3.1.179). Catalysed by 3-oxoacyl-[acyl-carrier-protein] synthase II: 6897174.
  Biotin => Biotinyl-5'-AMP. ATP + Biotin <=> Diphosphate + Biotinyl-5'-AMP (R01074, EC 6.3.4.10, 6.3.4.11, 6.3.4.15, 6.3.4.9). Catalysed by biotin---protein ligase: Hcs (6897601).
  Biotinyl-5'-AMP => Holo-[carboxylase]. Biotinyl-5'-AMP + Apo-[carboxylase] <=> AMP + Holo-[carboxylase] (R05145, EC 6.3.4.10, 6.3.4.11, 6.3.4.15, 6.3.4.9). Catalysed by biotin---protein ligase: Hcs.
